Organism: Mus musculus
Source: Rat Genome Database disease ontology annotations
Evidence codes: ISO sequence orthology

Genes annotated directly (1):
- Runx2 (runt related transcription factor 2): treatment, ISO PMID:28363435

Disease: glucocorticoid-induced osteoporosis
An osteoporosis caused by chronic glucocorticoid use. Glucocorticoids impair the replication, differentiation and function of osteoblasts and induce the apoptosis of mature osteoblasts and osteocytes; the also favor osteoclastogenesis leading to an increase in bone resorption.
Identifier: DOID:0060343
Parent terms: is a osteoporosis
